Organism: Muriicola jejuensis. Proteins placed by automatic annotation (unreviewed entries).

Sub-pathway: menaquinol from 1,4-dihydroxy-2-naphthoate
Step 1 of 2: 1,4-dihydroxy-2-naphthoate polyprenyltransferase (EC 2.5.1.74). Genes: menA (GWK09_11400, A0A6P0ULL0)
  an all-trans-polyprenyl diphosphate + 1,4-dihydroxy-2-naphthoate + H(+) = a 2-demethylmenaquinol + CO2 + diphosphate [RHEA:26478]
Step 2 of 2: demethylmenaquinone methyltransferase (EC 2.1.1.163). Genes: ubiE (GWK09_02185, A0A6P0U9S8)
  a 2-demethylmenaquinol + S-adenosyl-L-methionine = a menaquinol + S-adenosyl-L-homocysteine + H(+) [RHEA:42640]

Not placed at a step:
Member: 2-succinyl-5-enolpyruvyl-6-hydroxy-3-cyclohexene-1-carboxylic-acid synthase (EC 2.2.1.9). Genes: menD (GWK09_11380, A0A6P0UER9)
  isochorismate + 2-oxoglutarate + H(+) = 5-enolpyruvoyl-6-hydroxy-2-succinyl-cyclohex-3-ene-1-carboxylate + CO2 [RHEA:25593]
Member: 1,4-dihydroxy-2-naphthoyl-CoA synthase (EC 4.1.3.36). Genes: menB (GWK09_12115, A0A6P0UHH2)
  2-succinylbenzoyl-CoA + H(+) = 1,4-dihydroxy-2-naphthoyl-CoA + H2O [RHEA:26562]

Pathway: menaquinone biosynthesis (quinol/quinone metabolism) in Muriicola jejuensis.
